AGORA2 Ruminococcus faecis ERR1022432: Pentose phosphate pathway
Organism: Ruminococcus faecis ERR1022432
18 reactions and 48 genes.

- ATP + 2-deoxy-D-ribose -> 2-deoxy-D-ribose 5-phosphate(2-) + ADP + proton in the cytosol. Deoxyribokinase (EC 2.7.1.15), encoded by ERR1022432.contigs.RAST.CDS.7647.
- 2-deoxy-D-ribose 5-phosphate(2-) <-> Acetaldehyde + Glyceraldehyde 3-phosphate in the cytosol. 2-Deoxy-D-ribose-5-phosphate acetaldehyde-lyase (EC 4.1.2.4), encoded by ERR1022432.contigs.RAST.CDS.6462 or ERR1022432.contigs.RAST.CDS.3331.
- 2-Dehydro-3-deoxy-D-gluconate 6-phosphate <-> Glyceraldehyde 3-phosphate + Pyruvate in the cytosol. 2-dehydro-3-deoxy-D-gluconate-6-phosphate (EC 4.1.2.14), encoded by (ERR1022432.contigs.RAST.CDS.1000 or ERR1022432.contigs.RAST.CDS.4941) and (ERR1022432.contigs.RAST.CDS.4941 or ERR1022432.contigs.RAST.CDS.1000).
- Glyceraldehyde 3-phosphate + Sedoheptulose 7-phosphate <-> D-Erythrose 4-phosphate + D-Fructose 6-phosphate in the cytosol. Transaldolase (EC 2.2.1.2), encoded by ERR1022432.contigs.RAST.CDS.2223 or ERR1022432.contigs.RAST.CDS.2253.
- Sedoheptulose 1,7-bisphosphate <-> Dihydroxyacetone phosphate + D-Erythrose 4-phosphate in the cytosol. Sedoheptulose 1,7-bisphosphate D-glyceraldehyde-3-phosphate-lyase (EC 4.1.2.13), encoded by ERR1022432.contigs.RAST.CDS.7021 or ERR1022432.contigs.RAST.CDS.6761 or ERR1022432.contigs.RAST.CDS.4475.
- D-Erythrose 4-phosphate + D-xylulose 5-phosphate(2-) <-> D-Fructose 6-phosphate + Glyceraldehyde 3-phosphate in the cytosol. Transketolase (EC 2.2.1.1), encoded by (ERR1022432.contigs.RAST.CDS.6904 or ERR1022432.contigs.RAST.CDS.2221 or ERR1022432.contigs.RAST.CDS.1354 or ERR1022432.contigs.RAST.CDS.2255 or ERR1022432.contigs.RAST.CDS.645) or (ERR1022432.contigs.RAST.CDS.644 or ERR1022432.contigs.RAST.CDS.6903 or ERR1022432.contigs.RAST.CDS.2254 or ERR1022432.contigs.RAST.CDS.1355 or ERR1022432.contigs.RAST.CDS.2222).
- alpha-D-Ribose 5-phosphate + D-xylulose 5-phosphate(2-) <-> Glyceraldehyde 3-phosphate + Sedoheptulose 7-phosphate in the cytosol. Transketolase (EC 2.2.1.1), encoded by (ERR1022432.contigs.RAST.CDS.645 or ERR1022432.contigs.RAST.CDS.2255 or ERR1022432.contigs.RAST.CDS.1354 or ERR1022432.contigs.RAST.CDS.2221 or ERR1022432.contigs.RAST.CDS.6904) or (ERR1022432.contigs.RAST.CDS.644 or ERR1022432.contigs.RAST.CDS.6903 or ERR1022432.contigs.RAST.CDS.2254 or ERR1022432.contigs.RAST.CDS.1355 or ERR1022432.contigs.RAST.CDS.2222).
- ATP + Sedoheptulose 7-phosphate -> ADP + proton + Sedoheptulose 1,7-bisphosphate in the cytosol. ATPSedoheptulose 7-phosphate 1-phosphotransferase (EC 2.7.1.11), encoded by ERR1022432.contigs.RAST.CDS.3131 or ERR1022432.contigs.RAST.CDS.6472 or ERR1022432.contigs.RAST.CDS.2605 or ERR1022432.contigs.RAST.CDS.2248 or ERR1022432.contigs.RAST.CDS.4429 or ERR1022432.contigs.RAST.CDS.2228 or ERR1022432.contigs.RAST.CDS.7613.
- 2-Deoxy-D-ribose 1-phosphate <-> 2-deoxy-D-ribose 5-phosphate(2-) in the cytosol. 2-Deoxy-D-Ribose 1-Phosphate 1, 5-Phosphomutase Ec:5.4.2.7, encoded by ERR1022432.contigs.RAST.CDS.6459 or ERR1022432.contigs.RAST.CDS.2616.
- 6-phospho-D-glucono-1,5-lactone + Water -> 6-Phospho-D-gluconate + proton in the cytosol. 6-Phosphogluconolactonase (EC 3.1.1.31), encoded by ERR1022432.contigs.RAST.CDS.5698 or ERR1022432.contigs.RAST.CDS.6311.
- alpha-D-Ribose 1-phosphate <-> alpha-D-Ribose 5-phosphate in the cytosol. Phosphopentomutase (EC 5.4.2.-, 5.4.2.2, 5.4.2.7), encoded by ERR1022432.contigs.RAST.CDS.2616 or ERR1022432.contigs.RAST.CDS.6459.
- ATP + alpha-D-Ribose 5-phosphate <-> AMP + proton + 5-Phospho-alpha-D-ribose 1-diphosphate in the cytosol. Phosphoribosylpyrophosphate Synthetase (EC 2.7.6.1), encoded by ERR1022432.contigs.RAST.CDS.5825 or ERR1022432.contigs.RAST.CDS.3874 or ERR1022432.contigs.RAST.CDS.5945 or ERR1022432.contigs.RAST.CDS.6735.
- alpha-D-Ribose 5-phosphate <-> D-ribulose 5-phosphate(2-) in the cytosol. Ribose-5-Phosphate Isomerase (EC 5.3.1.6), encoded by ERR1022432.contigs.RAST.CDS.4455 or ERR1022432.contigs.RAST.CDS.1299.
- D-ribulose 5-phosphate(2-) <-> D-xylulose 5-phosphate(2-) in the cytosol. Ribulose 5-Phosphate 3-Epimerase (EC 5.1.3.1), encoded by ERR1022432.contigs.RAST.CDS.1475 or ERR1022432.contigs.RAST.CDS.2722.
- ATP + D-ribose -> ADP + proton + alpha-D-Ribose 5-phosphate in the cytosol. Ribokinase (EC 2.7.1.15), encoded by ERR1022432.contigs.RAST.CDS.7647.
- ATP + D-ribulose -> ADP + proton + D-ribulose 5-phosphate(2-) in the cytosol. D-Ribulokinase (EC 2.7.1.47), encoded by ERR1022432.contigs.RAST.CDS.3256 or ERR1022432.contigs.RAST.CDS.6905 or ERR1022432.contigs.RAST.CDS.2009.
- ATP + L-Ribulose -> ADP + proton + L-Ribulose 5-phosphate in the cytosol. L-ribulokinase (L-ribulose) (EC 2.7.1.16), encoded by ERR1022432.contigs.RAST.CDS.3256 or ERR1022432.contigs.RAST.CDS.2009 or ERR1022432.contigs.RAST.CDS.6905.
- ATP + D-xylulose -> ADP + proton + D-xylulose 5-phosphate(2-) in the cytosol. Xylulokinase (EC 2.7.1.17), encoded by ERR1022432.contigs.RAST.CDS.2879 or ERR1022432.contigs.RAST.CDS.4560 or ERR1022432.contigs.RAST.CDS.3793 or ERR1022432.contigs.RAST.CDS.1241 or ERR1022432.contigs.RAST.CDS.7023 or ERR1022432.contigs.RAST.CDS.6318.